Pathway: Glycolysis / Gluconeogenesis - Akanthomyces muscarius
KEGG pathway amus00010
Organism: Akanthomyces muscarius (Eukaryotes > Fungi > Ascomycetes > Sordariomycetes)
Genes are placed on KEGG's reference pathway by orthology. The organism may not use every step.
Class: Metabolism > Carbohydrate metabolism

Glycolysis is the process of converting glucose into pyruvate and generating small amounts of ATP (energy) and NADH (reducing power). It is a central pathway that produces important precursor metabolites: six-carbon compounds of glucose-6P and fructose-6P and three-carbon compounds of glycerone-P, glyceraldehyde-3P, glycerate-3P, phosphoenolpyruvate, and pyruvate. Acetyl-CoA, another important precursor metabolite, is produced by oxidative decarboxylation of pyruvate. When the enzyme genes of this pathway are examined in completely sequenced genomes, the reaction steps of three-carbon compounds from glycerone-P to pyruvate form a conserved core module, which is found in almost all organisms and which sometimes contains operon structures in bacterial genomes. Gluconeogenesis is a synthesis pathway of glucose from noncarbohydrate precursors. It is essentially a reversal of glycolysis with minor variations of alternative paths.

[Glycolysis (Embden-Meyerhof pathway), glucose => pyruvate (module M00001, complete in this genome)]
1) alpha-D-Glucose => alpha-D-Glucose 6-phosphate. ATP + alpha-D-Glucose <=> ADP + alpha-D-Glucose 6-phosphate (R01786, EC 2.7.1.1). Catalysed by hexokinase: LMH87_001363, LMH87_002294, LMH87_005151, LMH87_009112.
2) alpha-D-Glucose 6-phosphate <=> D-Fructose 6-phosphate (R13199, EC 5.3.1.9). Catalysed by glucose-6-phosphate isomerase: LMH87_010053.
3) D-Fructose 6-phosphate => D-Fructose 1,6-bisphosphate. ATP + D-Fructose 6-phosphate <=> ADP + D-Fructose 1,6-bisphosphate (R00756, EC 2.7.1.11). Catalysed by 6-phosphofructokinase 1: LMH87_004305.
4) D-Fructose 1,6-bisphosphate <=> Glycerone phosphate + D-Glyceraldehyde 3-phosphate (R01068, EC 4.1.2.13). Catalysed by fructose-bisphosphate aldolase, class II: LMH87_001011, LMH87_001274, LMH87_002842, LMH87_004796.
5) Glycerone phosphate <=> D-Glyceraldehyde 3-phosphate. D-Glyceraldehyde 3-phosphate <=> Glycerone phosphate (R01015, EC 5.3.1.1). Catalysed by triosephosphate isomerase (TIM): LMH87_003447, LMH87_003630.
6) D-Glyceraldehyde 3-phosphate <=> 3-Phospho-D-glyceroyl phosphate. D-Glyceraldehyde 3-phosphate + Orthophosphate + NAD+ <=> 3-Phospho-D-glyceroyl phosphate + NADH + H+ (R01061, EC 1.2.1.12). Catalysed by glyceraldehyde 3-phosphate dehydrogenase (phosphorylating): LMH87_011563.
7) 3-Phospho-D-glyceroyl phosphate <=> 3-Phospho-D-glycerate. ATP + 3-Phospho-D-glycerate <=> ADP + 3-Phospho-D-glyceroyl phosphate (R01512, EC 2.7.2.3). Catalysed by phosphoglycerate kinase: LMH87_001289.
8) 3-Phospho-D-glycerate <=> 2-Phospho-D-glycerate. 2-Phospho-D-glycerate <=> 3-Phospho-D-glycerate (R01518, EC 5.4.2.11, 5.4.2.12). Catalysed by 2,3-bisphosphoglycerate-dependent phosphoglycerate mutase: LMH87_001348; 2,3-bisphosphoglycerate-independent phosphoglycerate mutase: LMH87_005442.
9) 2-Phospho-D-glycerate <=> Phosphoenolpyruvate. 2-Phospho-D-glycerate <=> Phosphoenolpyruvate + H2O (R00658, EC 4.2.1.11). Catalysed by enolase 1/2/3: LMH87_012054.
10) Phosphoenolpyruvate => Pyruvate. ATP + Pyruvate <=> ADP + Phosphoenolpyruvate (R00200, EC 2.7.1.40). Catalysed by pyruvate kinase: LMH87_005340.

[Gluconeogenesis, oxaloacetate => fructose-6P (module M00003, complete in this genome)]
1) Oxaloacetate => Phosphoenolpyruvate. ATP + Oxaloacetate <=> ADP + Phosphoenolpyruvate + CO2 (R00341, EC 4.1.1.49). Catalysed by phosphoenolpyruvate carboxykinase (ATP): LMH87_011405.
2) Phosphoenolpyruvate <=> 2-Phospho-D-glycerate. Reaction R00658 (LMH87_012054), as in step 9 of module M00001.
3) 2-Phospho-D-glycerate <=> 3-Phospho-D-glycerate. Reaction R01518 (LMH87_001348, LMH87_005442), as in step 8 of module M00001.
4) 3-Phospho-D-glycerate <=> 3-Phospho-D-glyceroyl phosphate. Reaction R01512 (LMH87_001289), as in step 7 of module M00001.
5) 3-Phospho-D-glyceroyl phosphate <=> D-Glyceraldehyde 3-phosphate. Reaction R01061 (LMH87_011563), as in step 6 of module M00001.
6) D-Glyceraldehyde 3-phosphate <=> Glycerone phosphate. Reaction R01015 (LMH87_003447, LMH87_003630), as in step 5 of module M00001.
7) Glycerone phosphate + D-Glyceraldehyde 3-phosphate <=> D-Fructose 1,6-bisphosphate. Reaction R01068 (LMH87_001011, LMH87_001274, LMH87_002842, LMH87_004796), as in step 4 of module M00001.
8) D-Fructose 1,6-bisphosphate => D-Fructose 6-phosphate. D-Fructose 1,6-bisphosphate + H2O <=> D-Fructose 6-phosphate + Orthophosphate (R00762, EC 3.1.3.11). Catalysed by fructose-1,6-bisphosphatase I: LMH87_000596.

[Pyruvate oxidation, pyruvate => acetyl-CoA (module M00307, complete in this genome)]
1) Pyruvate + Thiamin diphosphate => 2-(alpha-Hydroxyethyl)thiamine diphosphate. Pyruvate + Thiamin diphosphate <=> 2-(alpha-Hydroxyethyl)thiamine diphosphate + CO2 (R00014, EC 1.2.4.1, 4.1.1.1). Catalysed by pyruvate dehydrogenase E1 component subunit alpha: LMH87_011718; pyruvate dehydrogenase E1 component subunit beta: LMH87_001662; pyruvate decarboxylase: LMH87_005815, LMH87_008268.
2) 2-(alpha-Hydroxyethyl)thiamine diphosphate + Enzyme N6-(lipoyl)lysine <=> [Dihydrolipoyllysine-residue acetyltransferase] S-acetyldihydrolipoyllysine + Thiamin diphosphate (R03270, EC 1.2.4.1). Catalysed by pyruvate dehydrogenase E1 component subunit alpha: LMH87_011718; pyruvate dehydrogenase E1 component subunit beta: LMH87_001662.
3) [Dihydrolipoyllysine-residue acetyltransferase] S-acetyldihydrolipoyllysine <=> Acetyl-CoA + Enzyme N6-(dihydrolipoyl)lysine. Acetyl-CoA + Enzyme N6-(dihydrolipoyl)lysine <=> CoA + [Dihydrolipoyllysine-residue acetyltransferase] S-acetyldihydrolipoyllysine (R02569, EC 2.3.1.12). Catalysed by pyruvate dehydrogenase E2 component (dihydrolipoyllysine-residue acetyltransferase): LMH87_008038.
- Alternative to steps 1-3: Pyruvate => Acetyl-CoA. Pyruvate + CoA + NAD+ <=> Acetyl-CoA + CO2 + NADH + H+ (R00209, EC 1.2.1.104). Catalysed by pyruvate dehydrogenase E1 component subunit alpha: LMH87_011718; pyruvate dehydrogenase E1 component subunit beta: LMH87_001662; dihydrolipoyl dehydrogenase: LMH87_005806; pyruvate dehydrogenase E2 component (dihydrolipoyllysine-residue acetyltransferase): LMH87_008038.
4) Enzyme N6-(dihydrolipoyl)lysine <=> Enzyme N6-(lipoyl)lysine. Enzyme N6-(dihydrolipoyl)lysine + NAD+ <=> Enzyme N6-(lipoyl)lysine + NADH + H+ (R07618, EC 1.8.1.4). Catalysed by dihydrolipoyl dehydrogenase: LMH87_005806.

[Further reactions]
- alpha-D-Glucose <=> beta-D-Glucose (R01602, EC 5.1.3.3). Catalysed by aldose 1-epimerase: LMH87_005435, LMH87_011265.
- beta-D-Glucose => beta-D-Glucose 6-phosphate. ATP + beta-D-Glucose <=> ADP + beta-D-Glucose 6-phosphate (R01600, EC 2.7.1.1). Catalysed by hexokinase: LMH87_001363, LMH87_002294, LMH87_005151, LMH87_009112.
- alpha-D-Glucose 6-phosphate <=> beta-D-Glucose 6-phosphate (R02739, EC 5.1.3.15, 5.3.1.9). Catalysed by glucose-6-phosphate 1-epimerase: LMH87_005413; glucose-6-phosphate isomerase: LMH87_010053.
- alpha-D-Glucose 6-phosphate <=> beta-D-Fructose 6-phosphate (R02740, EC 5.3.1.9). Catalysed by glucose-6-phosphate isomerase: LMH87_010053.
- Acetate => Acetyl-CoA. ATP + Acetate + CoA <=> AMP + Diphosphate + Acetyl-CoA (R00235, EC 6.2.1.1). Catalysed by acetyl-CoA synthetase: LMH87_009617.
- 2-(alpha-Hydroxyethyl)thiamine diphosphate => Acetaldehyde. Acetaldehyde + Thiamin diphosphate <=> 2-(alpha-Hydroxyethyl)thiamine diphosphate (R00755, EC 4.1.1.1). Catalysed by pyruvate decarboxylase: LMH87_005815, LMH87_008268.
- Acetaldehyde <=> Acetate. Acetaldehyde + NAD+ + H2O <=> Acetate + NADH + H+ (R00710, EC 1.2.1.3). Catalysed by aldehyde dehydrogenase (NAD+): LMH87_003076, LMH87_005898, LMH87_007207, LMH87_011087.
- (S)-Lactate <=> Pyruvate. (S)-Lactate + NAD+ <=> Pyruvate + NADH + H+ (R00703, EC 1.1.1.27). Catalysed by L-lactate dehydrogenase: LMH87_010700.
- Ethanol <=> Acetaldehyde. Ethanol + NADP+ <=> Acetaldehyde + NADPH + H+ (R00746, EC 1.1.1.2). Catalysed by alcohol dehydrogenase (NADP+): LMH87_002839, LMH87_008360, LMH87_008953, LMH87_012009.
- Ethanol <=> Acetaldehyde. Ethanol + NAD+ <=> Acetaldehyde + NADH + H+ (R00754, EC 1.1.1.1). Catalysed by S-(hydroxymethyl)glutathione dehydrogenase / alcohol dehydrogenase: LMH87_009407; alcohol dehydrogenase, propanol-preferring: LMH87_008624, LMH87_009680.
- D-Glucose 1-phosphate <=> alpha-D-Glucose 6-phosphate (R00959, EC 5.4.2.2). Catalysed by phosphoglucomutase: LMH87_003935.

[Compounds on the reference map, across all species]
Pyruvate; Acetyl-CoA; D-Glucose; Acetate; Oxaloacetate; Thiamin diphosphate; Phosphoenolpyruvate; Acetaldehyde; D-Fructose 6-phosphate; D-Glucose 1-phosphate; Glycerone phosphate; D-Glyceraldehyde 3-phosphate; (S)-Lactate; 3-Phospho-D-glycerate; beta-D-Glucose; 3-Phospho-D-glyceroyl phosphate; alpha-D-Glucose; D-Fructose 1,6-bisphosphate; Ethanol; 2-Phospho-D-glycerate; alpha-D-Glucose 6-phosphate; 2,3-Bisphospho-D-glycerate; beta-D-Glucose 6-phosphate; Salicin; 2-(alpha-Hydroxyethyl)thiamine diphosphate; Arbutin; Arbutin 6-phosphate; Salicin 6-phosphate; Enzyme N6-(lipoyl)lysine; Enzyme N6-(dihydrolipoyl)lysine; [Dihydrolipoyllysine-residue acetyltransferase] S-acetyldihydrolipoyllysine

[Modules complete in this genome]
- Glycolysis, core module involving three-carbon compounds (M00002)
- Gluconeogenesis, oxaloacetate => fructose-6P (M00003)
- Glycolysis (Embden-Meyerhof pathway), glucose => pyruvate (M00001)
- Pyruvate oxidation, pyruvate => acetyl-CoA (M00307)

[Related pathways]
- Citrate cycle (TCA cycle); Pentose phosphate pathway; Starch and sucrose metabolism; Pyruvate metabolism; Propanoate metabolism; Carbon fixation by Calvin cycle
